DUMP biosynthesis in Natrinema ejinorense

Class: Pyrimidine metabolism. Proteins placed by automatic annotation (unreviewed entries).

Sub-pathway: dUMP from dCTP (dUTP route)
Step 1 of 2: dCTP deaminase (EC 3.5.4.13). Genes: dcd (CP557_19510, A0A2A5R0B1)
  dCTP + H2O + H(+) = dUTP + NH4(+) [RHEA:22680]
